NADH dehydrogenase in Salinispora tropica CNB-440

Genome GCF_000016425.1 (Actinomycetota); 14 of 15 orthologous groups present.

- NuoB, NADH:ubiquinone oxidoreductase 20 kD subunit (chain B) or related Fe-S oxidoreductase (COG0377; EC 7.1.1.2): STROP_RS01965 (WP_011904309.1, 188 aa), STROP_RS20480 (WP_012015262.1, 226 aa)
- NuoD, NADH:ubiquinone oxidoreductase 49 kD subunit (chain D) (COG0649; EC 7.1.1.2): STROP_RS20470 (WP_012015260.1, 441 aa), STROP_RS21615 (WP_012015478.1, 388 aa)
- NuoK, NADH:ubiquinone oxidoreductase subunit 11 or 4L (chain K) (COG0713; EC 7.1.1.2): STROP_RS02025 (WP_011904321.1, 127 aa), STROP_RS03900 (WP_011904681.1, 100 aa), STROP_RS20435 (WP_012015253.1, 105 aa)
- NuoA, NADH:ubiquinone oxidoreductase subunit 3 (chain A) (COG0838; EC 7.1.1.2): STROP_RS03545 (WP_011904612.1, 125 aa), STROP_RS03880 (WP_026274817.1, 107 aa), STROP_RS20485 (WP_012015263.1, 121 aa)
- NuoJ, NADH:ubiquinone oxidoreductase subunit 6 (chain J) (COG0839; EC 7.1.1.2): STROP_RS02020 (WP_011904320.1, 187 aa), STROP_RS20440 (WP_012015254.1, 256 aa)
- NuoC, NADH:ubiquinone oxidoreductase 27 kD subunit (chain C) (COG0852; EC 7.1.1.2): STROP_RS01975 (WP_011904311.1, 201 aa), STROP_RS20475 (WP_012015261.1, 245 aa)
- NuoH, NADH:ubiquinone oxidoreductase subunit 1 (chain H) (COG1005; EC 7.1.1.2): STROP_RS01980 (WP_011904312.1, 320 aa), STROP_RS03890 (WP_011904679.1, 309 aa), STROP_RS20450 (WP_012015256.1, 447 aa)
- NuoN, NADH:ubiquinone oxidoreductase subunit 2 (chain N) (COG1007; EC 7.1.1.2): STROP_RS02040 (WP_011904324.1, 516 aa), STROP_RS03915 (WP_026274816.1, 466 aa), STROP_RS20420 (WP_012015250.1, 517 aa)
- NuoM, NADH:ubiquinone oxidoreductase subunit 4 (chain M) (COG1008; EC 7.1.1.2): STROP_RS02035 (WP_011904323.1, 503 aa), STROP_RS03910 (WP_011904683.1, 496 aa), STROP_RS20425 (WP_012015251.1, 510 aa)
- NuoL, Membrane H+-translocase/NADH:ubiquinone oxidoreductase subunit 5 (chain L)/Multisubunit Na+/H+ antiporter, MnhA subunit (COG1009; EC 7.1.1.2): STROP_RS02030 (WP_011904322.1, 649 aa), STROP_RS03905 (WP_011904682.1, 621 aa), STROP_RS16180 (WP_012014442.1, 916 aa), STROP_RS20430 (WP_012015252.1, 652 aa)
- NuoG, NADH dehydrogenase/NADH:ubiquinone oxidoreductase 75 kD subunit (chain G) (COG1034; EC 7.1.1.2): STROP_RS20455 (WP_012015257.1, 839 aa)
- NuoI, Formate hydrogenlyase subunit 6/NADH:ubiquinone oxidoreductase 23 kD subunit (chain I) (COG1143; EC 7.1.1.2): STROP_RS02015 (WP_011904319.1, 216 aa), STROP_RS20445 (WP_012015255.1, 211 aa)
- NuoF, NADH:ubiquinone oxidoreductase, NADH-binding 51 kD subunit (chain F) (COG1894; EC 7.1.1.2): STROP_RS20460 (WP_012015258.1, 443 aa)
- NuoE, NADH:ubiquinone oxidoreductase 24 kD subunit (chain E) (COG1905; EC 7.1.1.2): STROP_RS20465 (WP_028564789.1, 305 aa)
Not found in this genome: NDUFA12 (COG3761)
